Organism: Zea mays
Source: MaizeCyc Gramene table (computationally predicted pathway/genome database)

Steps:
1. a tRNAglu + L-glutamate + ATP => an L-glutamyl-[tRNAGlu] + diphosphate + AMP (EC 6.1.1.17)
   enzyme: Protein-synthesizing GTPase, encoded by GBWI-72866, GBWI-66047, GBWI-54696, GBWI-73352
   enzyme: Glutamate--tRNA ligase, encoded by GBWI-53952, GBWI-82454
2. an L-glutamyl-[tRNAGlu] + NADPH + H+ => (S)-4-amino-5-oxopentanoate + NADP+ + a tRNAglu (EC 1.2.1.70)
   enzyme: Shikimate dehydrogenase, encoded by GBWI-65208, GBWI-86228, GBWI-50847
3. (S)-4-amino-5-oxopentanoate => 5-aminolevulinate (EC 5.4.3.8)
   enzyme: Glutamate-1-semialdehyde 2,1-aminomutase, encoded by GBWI-76640, GBWI-63595, GBWI-83629, GBWI-63671, GBWI-63601
   enzyme: Ornithine aminotransferase, encoded by GBWI-86799
4. 2 5-aminolevulinate => H+ + 2 H2O + porphobilinogen (EC 4.2.1.24)
   enzyme: porphobilinogen synthase, encoded by GBWI-62717
   enzyme: Porphobilinogen synthase, encoded by GBWI-65783
5. 4 porphobilinogen + H2O => preuroporphyrinogen + 4 ammonium (EC 2.5.1.61)
   enzyme: Hydroxymethylbilane synthase, encoded by GBWI-69393, GBWI-66306, GBWI-81865, GBWI-69367, GBWI-72779, GBWI-79568, GBWI-71148, GBWI-59528, GBWI-60353, GBWI-60710, GBWI-81868
   enzyme: Phosphatidylserine decarboxylase, encoded by GBWI-83155, GBWI-56931
6. preuroporphyrinogen => uroporphyrinogen-III + H2O (EC 4.2.1.75)
   enzyme: Uroporphyrinogen-III synthase, encoded by GBWI-82740, GBWI-82739
   enzyme: uroporphyrinogen-III synthase, encoded by GBWI-80616

Genes (33): GBWI-72866, GBWI-53952, GBWI-82454, GBWI-66047, GBWI-54696, GBWI-73352, GBWI-65208, GBWI-86228, GBWI-50847, GBWI-76640, GBWI-86799, GBWI-63595, GBWI-83629, GBWI-63671, GBWI-63601, GBWI-62717, GBWI-65783, GBWI-69393, GBWI-66306, GBWI-81865, GBWI-83155, GBWI-69367, GBWI-72779, GBWI-56931, GBWI-79568, GBWI-71148, GBWI-59528, GBWI-60353, GBWI-60710, GBWI-81868, GBWI-82740, GBWI-82739, GBWI-80616

The pathway described above is: tetrapyrrole biosynthesis I

Identifier: PWY-5188
Pathway class: Tetrapyrrole Biosynthesis
Linked pathways: uroporphyrinogen-III -> heme b biosynthesis II (oxygen-independent) -> siroheme biosynthesis
Evidence in the reference record: experimental

Summary (from the reference record of this pathway):
Tetrapyrroles are compounds whose molecules have four rings of the pyrrole type, generally linked together by single-atom bridges between the alpha positions of the five-membered pyrrole rings. Tetrapyrroles function as a metal-binding cofactor in many important enzymes, proteins and pigments, such as heme, chlorophyll, cobalamine (vitamin B12), siroheme, and cofator F430. The biosynthesis of all of these cofactors start in a similar manner, with the production of the intermediate uroporphyrinogen-III. This intermediate is an important branch point: its methylation directs it toward siroheme, cobalamin or cofactor F430 synthesis, while decarboxylation directs it toward the synthesis of heme and chlorophyll [PMID 14633982]. The tetrapyrrole biosynthetic pathway shown here, which starts with glutamate, is found in plants, many bacteria (including Escherichia coli), and the archaea. The bisynthetic pathway proceed proceed through the important intermediate uroporphyrinogen-III, which is a major branch point that leads to biosynthesis of different tetrapyrrole compounds.
